Glycogen biosynthesis in Clostridium paraputrificum

Class: Glycan biosynthesis. Proteins placed by automatic annotation (unreviewed entries).

Member: glucose-1-phosphate adenylyltransferase (EC 2.7.7.27). Genes: glgC (CP373A1_00100, A0A1B8RUP0)
  alpha-D-glucose 1-phosphate + ATP + H(+) = ADP-alpha-D-glucose + diphosphate [RHEA:12120]
Member: starch synthase (EC 2.4.1.21). Genes: glgA (CP373A1_00110, A0A174X0U8)
  [(1->4)-alpha-D-glucosyl](n) + ADP-alpha-D-glucose = [(1->4)-alpha-D-glucosyl](n+1) + ADP + H(+) [RHEA:18189]
Other members. Genes: glgB (CP373A1_00115, A0A174IUM3)
